D-gluconate degradation in Aspergillus fijiensis CBS 313.89

Class: Carbohydrate acid metabolism. Proteins placed by automatic annotation (unreviewed entries).

Member: gluconokinase (EC 2.7.1.12). Genes: BO72DRAFT_417933 (A0A8G1REW6), BO72DRAFT_508630 (A0A8G1VYK1)
  D-gluconate + ATP = 6-phospho-D-gluconate + ADP + H(+) [RHEA:19433]
